KBase model GCF_000195935.2: Purine metabolism
Organism: Pyrococcus abyssi GE5
30 reactions and 23 genes.
The model file names no subsystems; reactions are grouped by the subsystem or pathway that their identifiers have in BiGG, VMH, KEGG or MetaCyc, so a group may be only a fragment of its pathway.

reaction | equation | compartment | EC | gene rule | PMID
rxn00097_c0: ATP:AMP phosphotransferase | ATP + AMP + H+ <-> 2 ADP | cytosol | 2.7.4.3 | PAB_RS05940 | -
rxn02938_c0: 1-(5-Phospho-D-ribosyl)-5-amino-4-imidazolecarboxylate carboxy-lyase | H+ + 5'-Phosphoribosyl-4-carboxy-5-aminoimidazole -> CO2 + AIR | cytosol | 4.1.1.21 | PAB_RS08850 or PAB_RS08850 | -
rxn02937_c0: 2-(Formamido)-N1-(5-phosphoribosyl)acetamidine cyclo-ligase (ADP-forming) | ATP + 5'-Phosphoribosylformylglycinamidine <-> ADP + Phosphate + H+ + AIR | cytosol | 6.3.3.1 | PAB_RS08955 | -
rxn05234_c0: 2'-Deoxyguanosine 5'-triphosphate:oxydized-thioredoxin 2'-oxidoreductase | GTP + trdrd -> H2O + dGTP + trdox | cytosol | 1.17.4.2 | PAB_RS00130 | -
rxn01353_c0: ATP:dGDP phosphotransferase | ATP + dGDP <-> ADP + dGTP | cytosol | 2.7.4.6 | PAB_RS07205 | -
rxn04457_c0: rxn04457 | 5-Hydroxy-2-oxo-4-ureido-2,5-dihydro-1H-imidazole-5-carboxylate -> CO2 + (R)-Allantoin | cytosol | - | - | -
rxn00790_c0: 5-phosphoribosylamine:diphosphate phospho-alpha-D-ribosyltransferase (glutamate-amidating) | H2O + L-Glutamine + PRPP -> PPi + L-Glutamate + H+ + 5-Phosphoribosylamine | cytosol | 2.4.2.14 | PAB_RS01190 | -
rxn02895_c0: 5-Phospho-D-ribosylamine:glycine ligase (ADP-forming) | ATP + Glycine + 5-Phosphoribosylamine -> ADP + Phosphate + H+ + GAR | cytosol | 6.3.4.13 | PAB_RS08835 | -
rxn00237_c0: ATP:GDP phosphotransferase | ATP + GDP <-> ADP + GTP | cytosol | 2.7.4.6 | PAB_RS07205 | -
rxn00838_c0: IMP:L-aspartate ligase (GDP-forming) | GTP + L-Aspartate + IMP -> Phosphate + GDP + 2 H+ + Adenylosuccinate | cytosol | 6.3.4.4 | PAB_RS08605 | -
rxn00800_c0: N6-(1,2-dicarboxyethyl)AMP AMP-lyase (fumarate-forming) | Adenylosuccinate <-> AMP + Fumarate | cytosol | 4.3.2.2 | PAB_RS06730 | -
rxn03136_c0: 1-(5'-Phosphoribosyl)-5-amino-4-(N-succinocarboxamide)-imidazole AMP-lyase | SAICAR <-> H+ + Fumarate + AICAR | cytosol | 4.3.2.2 | PAB_RS06730 | -
rxn04784_c0: 5-formaminoimidazole-4-carboxamide-1-beta-D-ribofuranosyl 5'-monophosphate synthetase | ATP + Formate + AICAR -> ADP + Phosphate + FAICAR | cytosol | 6.3.4.-, 6.3.4.23 | - | -
rxn00832_c0: IMP 1,2-hydrolase (decyclizing) | H2O + IMP <-> FAICAR | cytosol | 2.1.2.3, 3.5.4.10 | PAB_RS04260 | -
rxn00915_c0: GMP:diphosphate 5-phospho-alpha-D-ribosyltransferase | PRPP + Guanine -> PPi + H+ + GMP | cytosol | 2.4.2.22, 2.4.2.7, 2.4.2.8 | PAB_RS01325 | -
rxn00239_c0: ATP:GMP phosphotransferase | ATP + H+ + GMP -> ADP + GDP | cytosol | 2.7.4.8 | - | -
rxn03147_c0: 1-(5-Phosphoribosyl)-5-amino-4-carboxyimidazole:L-aspartate ligase (ADP-forming) | ATP + L-Aspartate + 5'-Phosphoribosyl-4-carboxy-5-aminoimidazole -> ADP + Phosphate + H+ + SAICAR | cytosol | 6.3.2.6 | PAB_RS01185 | -
rxn01544_c0: XMP:pyrophosphate phosphoribosyltransferase | PRPP + XAN -> PPi + H+ + XMP | cytosol | 2.4.2.22, 2.4.2.8 | PAB_RS01325 | -
rxn00834_c0: IMP:NAD+ oxidoreductase | H2O + NAD + IMP <-> NADH + H+ + XMP | cytosol | 1.1.1.205 | PAB_RS00600 and PAB_RS08995 | -
rxn00917_c0: Xanthosine-5'-phosphate:L-glutamine amido-ligase (AMP-forming) | H2O + ATP + L-Glutamine + XMP -> PPi + AMP + L-Glutamate + 3 H+ + GMP | cytosol | 6.3.5.2 | - | -
rxn00515_c0: ATP:IDP phosphotransferase | ATP + IDP <-> ADP + ITP | cytosol | 2.7.4.6 | PAB_RS07205 | -
rxn00775_c0: ADPribose ribophosphohydrolase | H2O + ADPribose -> AMP + 2 H+ + ribose-5-phosphate | cytosol | 3.6.1.-, 3.6.1.13, 3.6.1.21 | PAB_RS03115 | -
rxn00379_c0: ATP:sulfate adenylyltransferase | ATP + Sulfate <-> PPi + APS | cytosol | 2.7.7.4 | PAB_RS06270 | -
rxn00361_c0: ATP:adenylylsulfate 3'-phosphotransferase | ATP + APS <-> ADP + 3-phosphoadenylylsulfate + H+ | cytosol | 2.7.1.25 | PAB_RS06285 | -
rxn00065_c0: ATP diphosphate-lyase (cyclizing; 3',5'-cyclic-AMP-forming) | ATP -> PPi + H+ + cAMP | cytosol | 4.6.1.1 | (PAB_RS01980 and PAB_RS05165) or (PAB_RS01980 and PAB_RS05165) | -
rxn01127_c0: ATP:dAMP phosphotransferase | ATP + H+ + dAMP <-> ADP + dADP | cytosol | 2.7.4.11, 2.7.4.3 | PAB_RS05940 | -
rxn00839_c0: ATP:dADP phosphotransferase | ATP + dADP <-> ADP + dATP | cytosol | 2.7.4.6 | PAB_RS07205 | -
rxn03084_c0: 5'-Phosphoribosylformylglycinamide:L-glutamine amido-ligase (ADP-forming) | H2O + ATP + L-Glutamine + N-Formyl-GAR -> ADP + Phosphate + L-Glutamate + H+ + 5'-Phosphoribosylformylglycinamidine | cytosol | 6.3.5.3 | PAB_RS09450 and PAB_RS09435 and PAB_RS09445 | -
rxn00114_c0: ATP:carbamate phosphotransferase | ATP + CO2 + NH3 <-> ADP + 2 H+ + Carbamoylphosphate | cytosol | 2.7.2.2 | PAB_RS04710 | -
rxn05232_c0: 2'-Deoxyadenosine 5'-triphosphate:oxydized-thioredoxin 2'-oxidoreductase | ATP + trdrd -> H2O + dATP + trdox | cytosol | 1.17.4.2 | PAB_RS00130 | -

Genes: PAB_RS06730, PAB_RS06285, PAB_RS05940, PAB_RS08850, PAB_RS00130, PAB_RS01190, PAB_RS07205, PAB_RS08605, PAB_RS01325, PAB_RS01185, PAB_RS04260, PAB_RS03115, PAB_RS08835, PAB_RS06270, PAB_RS01980, PAB_RS05165, PAB_RS08955, PAB_RS00600, PAB_RS08995, PAB_RS09450, PAB_RS09435, PAB_RS09445, PAB_RS04710